A KEGG organism pathway
Organism: Formosa sediminum (Prokaryotes > Bacteria > Bacteroidota > Formosa)
The steps and any description are KEGG's general ones. This genome's genes are matched to them by orthology.

Reactions:
5-Oxopentanoate <=> Glutarate. 5-Oxopentanoate + NAD+ + H2O <=> Glutarate + NADH + H+ (R02401, EC 1.2.1.20). Catalysed by succinate-semialdehyde dehydrogenase / glutarate-semialdehyde dehydrogenase: FNB79_13365, FNB79_13480.
Acetoacetyl-CoA => Acetyl-CoA. 2 Acetyl-CoA <=> CoA + Acetoacetyl-CoA (R00238, EC 2.3.1.9). Catalysed by acetyl-CoA C-acetyltransferase: FNB79_09525.
[Dihydrolipoyllysine-residue succinyltransferase] S-glutaryldihydrolipoyllysine => Glutaryl-CoA. Glutaryl-CoA + Enzyme N6-(dihydrolipoyl)lysine <=> CoA + [Dihydrolipoyllysine-residue succinyltransferase] S-glutaryldihydrolipoyllysine (R02571, EC 2.3.1.61). Catalysed by 2-oxoglutarate dehydrogenase E2 component (dihydrolipoamide succinyltransferase): odhB (FNB79_03085), FNB79_08835.
Enzyme N6-(dihydrolipoyl)lysine => Enzyme N6-(lipoyl)lysine. Enzyme N6-(dihydrolipoyl)lysine + NAD+ <=> Enzyme N6-(lipoyl)lysine + NADH + H+ (R07618, EC 1.8.1.4). Catalysed by dihydrolipoyl dehydrogenase: lpdA (FNB79_08380), lpdA (FNB79_12750).
4-Trimethylammoniobutanal => 4-Trimethylammoniobutanoate. 4-Trimethylammoniobutanal + NAD+ + H2O <=> 4-Trimethylammoniobutanoate + NADH + H+ (R03283, EC 1.2.1.3). Catalysed by aldehyde dehydrogenase (NAD+): FNB79_02930.

Compounds on the reference map, across all species:
Acetyl-CoA; 2-Oxoglutarate; Glycine; Succinate; L-Lysine; Thiamin diphosphate; Butanoyl-CoA; Acetoacetate; 2-Oxoadipate; Acetoacetyl-CoA; L-Pipecolate; 5-Aminopentanoate; N6-(L-1,3-Dicarboxypropyl)-L-lysine; (S)-2,3,4,5-Tetrahydropyridine-2-carboxylate; Carnitine; Glutarate; Glutaryl-CoA; D-Lysine; Crotonoyl-CoA; L-2-Aminoadipate; 5-Aminopentanamide; (R)-2-Hydroxyglutarate; (3S)-3,6-Diaminohexanoate; (S)-3-Hydroxybutanoyl-CoA; 4-Trimethylammoniobutanal; 4-Trimethylammoniobutanoate; (3S,5S)-3,5-Diaminohexanoate; Procollagen 5-hydroxy-L-lysine; (3S)-3-Hydroxy-N6,N6,N6-trimethyl-L-lysine; Cadaverine; Protein lysine; N6-Acetyl-L-lysine; 5-Acetamidopentanoate; (S)-2-Hydroxyglutarate; 6-Amino-2-oxohexanoate; 5-Oxopentanoate; 5-Phosphooxy-L-lysine; (S)-5-Amino-3-oxohexanoic acid; N6,N6,N6-Trimethyl-L-lysine; D-Lysopine; L-2-Aminoadipate 6-semialdehyde; Delta1-Piperideine-2-carboxylate; 5-(D-Galactosyloxy)-L-lysine-procollagen; (2R,5S)-2,5-Diaminohexanoate; L-3-Aminobutyryl-CoA; Protein N6-methyl-L-lysine; Protein N6,N6-dimethyl-L-lysine; Protein N6,N6,N6-trimethyl-L-lysine; 6-Acetamido-2-oxohexanoate; 2-Amino-5-oxohexanoate; [Dihydrolipoyllysine-residue succinyltransferase] S-glutaryldihydrolipoyllysine; 5-Aminopentanal; Enzyme N6-(lipoyl)lysine; Enzyme N6-(dihydrolipoyl)lysine; L-Hydroxylysine; 4-Carboxy-1-hydroxybutyryl-ThPP

This pathway is Lysine degradation - Formosa sediminum.
KEGG pathway fop00310
Class: Metabolism > Amino acid metabolism

Related pathways:
Citrate cycle (TCA cycle); Lysine biosynthesis; Biotin metabolism
